Organism: Mus musculus (translated from human by orthology)
Evidence: text mining, prediction, high-throughput screens or automatic expansion of pathway diagrams; not curated as such by hand

Text-mined or predicted regulation:
1. E2f4 (Transcription factor E2F4) regulates transcription of [this gene product] [HTRIdb, PAZAR, DoRothEA confidence D; PMID 17531812]
2. Transcription factors without a cited paper, each regulates transcription of [this gene product]: Ets1, Fos, Foxa1, Stat1 [PAZAR, DoRothEA confidence D]; Tp53 [RegNetwork, TRED, DoRothEA confidence D]; Zbtb11 [ReMap, DoRothEA confidence D]

Target: Fkbp3
Identifier: Q62446
Protein name: Peptidyl-prolyl cis-trans isomerase FKBP3